Oxalate degradation in Streptomyces cyaneogriseus subsp. noncyanogenus

Class: Metabolic intermediate degradation. Proteins placed by automatic annotation (unreviewed entries).

Sub-pathway: CO(2) and formate from oxalate
Step 1 of 2: formyl-CoA transferase (EC 2.8.3.16). Genes: frc (TU94_28065, A0A0C5G8R2)
  formyl-CoA + oxalate = oxalyl-CoA + formate [RHEA:16545]
